Fatty acid oxidation in Prevotella timonensis 4401737
Subsystem of AGORA2 Prevotella timonensis 4401737, a genome-scale metabolic model of Prevotella timonensis 4401737, version 2.01. It holds 3 reactions and 4 genes.
Reactions are grouped by the subsystem they have in other AGORA2 strains.

1. Acetyl Coenzyme A Carboxylase (ACCOAC), EC 6.4.1.2
   Acetyl-CoA + ATP + Bicarbonate => ADP + H+ + Malonyl-CoA + phosphate  (cytoplasm)
   Genes: g.207241.CDS.2036

2. Malonyl Coenzyme A-Acp Transacylase (MCOATA), EC 2.3.1.85
   acyl carrier protein + Malonyl-CoA <=> CoA + Malonyl-[acyl-carrier protein]  (cytoplasm)
   Genes: g.207241.CDS.1618

3. Acetyl Coenzyme A Acp Transacylase (ACOATA), EC 2.3.1.38
   acyl carrier protein + Acetyl-CoA <=> Acetyl-ACP + CoA  (cytoplasm)
   Genes: g.207241.CDS.2067 and g.207241.CDS.952